Organism: Solanum lycopersicum
Source: MapMan bin assignment (MapMan store resource 539)

Genes assigned to this bin (3):
- AFRR (monodehydroascorbate reductase)
- LOC101253550 (Monodehydroascorbate reductase (NADH)-like protein)
- MDHAR (monodehydroascorbate reductase)

MapMan bin: Redox homeostasis > ascorbate-based redox regulation > monodehydroascorbate reductase (MDAR)
Identifier: 10.5.4
Parent bin: Redox homeostasis > ascorbate-based redox regulation
